A KEGG organism pathway
Organism: Bergeyella porcorum (Prokaryotes > Bacteria > Bacteroidota > Bergeyella)
Derived from the reference map by orthology, which does not show that the pathway is active here.

Genes:
  uvrA (BPO_0263): excinuclease ABC subunit A [K03701]
  uvrA (BPO_0385): ABC-ATPase UvrA [K03701]
  uvrB (BPO_1192): excinuclease ABC, B subunit [K03702]
  uvrC (BPO_2396): Excinuclease ABC subunit C [K03703]
  BPO_0037: ATP-dependent DNA helicase [K03657; EC 5.6.2.4]
  polA (BPO_0039): DNA polymerase I [K02335; EC 2.7.7.7]
  BPO_0110: DNA ligase (NAD+) [K01972; EC 6.5.1.2]

Name of this pathway: Nucleotide excision repair - Bergeyella porcorum
KEGG pathway bpor03420
Class: Genetic Information Processing > Replication and repair

Nucleotide excision repair (NER) is a mechanism to recognize and repair bulky DNA damage caused by compounds, environmental carcinogens, and exposure to UV-light. In humans hereditary defects in the NER pathway are linked to at least three diseases: xeroderma pigmentosum (XP), Cockayne syndrome (CS), and trichothiodystrophy (TTD). The repair of damaged DNA involves at least 30 polypeptides within two different sub-pathways of NER known as transcription-coupled repair (TCR-NER) and global genome repair (GGR-NER). TCR refers to the expedited repair of lesions located in the actively transcribed strand of genes by RNA polymerase II (RNAP II). In GGR-NER the first step of damage recognition involves XPC-hHR23B complex together with XPE complex (in prokaryotes, uvrAB complex). The following steps of GGR-NER and TCR-NER are similar.
